Vitamin digestion and absorption - Daphnia carinata
KEGG pathway dcar04977
Organism: Daphnia carinata (Eukaryotes > Animals > other Arthropods > Crustaceans)
Genes are placed on KEGG's reference pathway by orthology. The organism may not use every step.
Only part of this genome's gene assignments is listed here.
Class: Organismal Systems > Digestive system

Interactions and regulation (reference wiring, genes placed by orthology)
  Cyanocobalamin/Methylcobalamin/Cobamide coenzyme binds 130696341 [CUBN].

Genes
  MRP (130699266): ATP-binding cassette, subfamily C (CFTR/MRP), member 1 [K05665; EC 7.6.2.3]
  130698789: ATP-binding cassette, subfamily D (ALD), member 4 [K05678; EC 7.6.2.8]
  130696341: cubilin [K14616]
